L-threonine biosynthesis in Petrotoga miotherma DSM 10691

Class: Amino-acid biosynthesis. Proteins placed by automatic annotation (unreviewed entries).

Sub-pathway: L-threonine from L-aspartate
Step 1 of 5: aspartate kinase (EC 2.7.2.4). Genes: X928_10200 (A0A2K1P3G8)
  L-aspartate + ATP = 4-phospho-L-aspartate + ADP [RHEA:23776]
Step 3 of 5: homoserine dehydrogenase (EC 1.1.1.3). Genes: X928_05085 (A0A2K1PC63)
  L-homoserine + NADP(+) = L-aspartate 4-semialdehyde + NADPH + H(+) [RHEA:15761]
Step 4 of 5: homoserine kinase (EC 2.7.1.39). Genes: thrB (X928_08415, A0A2K1P803)
  L-homoserine + ATP = O-phospho-L-homoserine + ADP + H(+) [RHEA:13985]
Step 5 of 5: threonine synthase (EC 4.2.3.1). Genes: X928_05080 (A0A2K1PC83)
  O-phospho-L-homoserine + H2O = L-threonine + phosphate [RHEA:10840]
